MapMan bin: Cell wall organisation > pectin > rhamnogalacturonan I > biosynthesis > 1,5-alpha-arabinosyltransferase
Species: Saccharum spontaneum
Database: MapMan bin assignment (PLAZA 5.0)
Identifier: 21.3.2.1.2
Parent bin: Cell wall organisation > pectin > rhamnogalacturonan I > biosynthesis

Genes assigned to this bin (3):
- Sspon.02G0005030-1A
- Sspon.02G0005030-2B
- Sspon.02G0005030-3D
